Pathway: Cysteine and methionine metabolism - Bacillus smithii
KEGG pathway bsm00270
Organism: Bacillus smithii (Prokaryotes > Bacteria > Bacilli > Bacillus)
The steps and any description are KEGG's general ones. This genome's genes are matched to them by orthology.
Class: Metabolism > Amino acid metabolism

Cysteine and methionine are sulfur-containing amino acids. Cysteine is synthesized from serine through different pathways in different organism groups. In bacteria and plants, cysteine is converted from serine (via acetylserine) by transfer of hydrogen sulfide. In animals, methionine-derived homocysteine is used as sulfur source and its condensation product with serine (cystathionine) is converted to cysteine. Cysteine is metabolized to pyruvate in multiple routes. Methionine is an essential amino acid, which animals cannot synthesize. In bacteria and plants, methionine is synthesized from aspartate. S-Adenosylmethionine (SAM), synthesized from methionine and ATP, is a methyl group donor in many important transfer reactions including DNA methylation for regulation of gene expression. SAM may also be used to regenerate methionine in the methionine salvage pathway.

[Methionine salvage pathway (module M00034, complete in this genome)]
1. L-Methionine => S-Adenosyl-L-methionine. Orthophosphate + Diphosphate + S-Adenosyl-L-methionine <=> ATP + L-Methionine + H2O (R00177, EC 2.5.1.6). Catalysed by S-adenosylmethionine synthetase: BSM4216_2970.
2. S-Adenosyl-L-methionine => S-Adenosylmethioninamine. S-Adenosyl-L-methionine + H+ <=> S-Adenosylmethioninamine + CO2 (R00178, EC 4.1.1.50). Catalysed by S-adenosylmethionine decarboxylase: BSM4216_2840.
3. S-Adenosylmethioninamine => 5'-Methylthioadenosine. S-Adenosylmethioninamine + Putrescine <=> 5'-Methylthioadenosine + Spermidine (R01920, EC 2.5.1.16). Catalysed by spermidine synthase: BSM4216_3714, BSM4216_3740.
4. 5'-Methylthioadenosine => 5-Methylthio-D-ribose. 5'-Methylthioadenosine + H2O <=> Adenine + 5-Methylthio-D-ribose (R01401, EC 3.2.2.9). Catalysed by adenosylhomocysteine nucleosidase: BSM4216_2663.
5. 5-Methylthio-D-ribose => S-Methyl-5-thio-D-ribose 1-phosphate. ATP + 5-Methylthio-D-ribose <=> ADP + S-Methyl-5-thio-D-ribose 1-phosphate (R04143, EC 2.7.1.100). Catalysed by 5-methylthioribose kinase: BSM4216_3452.
* Alternative to steps 4-5: 5'-Methylthioadenosine => S-Methyl-5-thio-D-ribose 1-phosphate. 5'-Methylthioadenosine + Orthophosphate <=> Adenine + S-Methyl-5-thio-D-ribose 1-phosphate (R01402, EC 2.4.2.28). Catalysed by purine-nucleoside/S-methyl-5'-thioadenosine phosphorylase / adenosine deaminase: BSM4216_1497.
6. S-Methyl-5-thio-D-ribose 1-phosphate <=> S-Methyl-5-thio-D-ribulose 1-phosphate (R04420, EC 5.3.1.23). Catalysed by methylthioribose-1-phosphate isomerase: BSM4216_3451.
7. S-Methyl-5-thio-D-ribulose 1-phosphate => 2,3-Diketo-5-methylthiopentyl-1-phosphate. S-Methyl-5-thio-D-ribulose 1-phosphate <=> 2,3-Diketo-5-methylthiopentyl-1-phosphate + H2O (R07392, EC 4.2.1.109). Catalysed by methylthioribulose-1-phosphate dehydratase: BSM4216_3458.
8. 2,3-Diketo-5-methylthiopentyl-1-phosphate <=> 2-Hydroxy-3-keto-5-methylthiopentenyl-1-phosphate (R07393, EC 5.3.2.5). Catalysed by 2,3-diketo-5-methylthiopentyl-1-phosphate enolase: BSM4216_3456.
9. 2-Hydroxy-3-keto-5-methylthiopentenyl-1-phosphate => 1,2-Dihydroxy-5-(methylthio)pent-1-en-3-one. 2-Hydroxy-3-keto-5-methylthiopentenyl-1-phosphate + H2O <=> 1,2-Dihydroxy-5-(methylthio)pent-1-en-3-one + Orthophosphate (R07394, EC 3.1.3.87). Catalysed by 2-hydroxy-3-keto-5-methylthiopentenyl-1-phosphate phosphatase: BSM4216_3457.
10. 1,2-Dihydroxy-5-(methylthio)pent-1-en-3-one => 4-Methylthio-2-oxobutanoic acid. 1,2-Dihydroxy-5-(methylthio)pent-1-en-3-one + Oxygen <=> 4-Methylthio-2-oxobutanoic acid + Formate (R07364, EC 1.13.11.54). Catalysed by 1,2-dihydroxy-3-keto-5-methylthiopentene dioxygenase: BSM4216_3459.
11. 4-Methylthio-2-oxobutanoic acid <=> L-Methionine. L-Glutamine + 4-Methylthio-2-oxobutanoic acid <=> 2-Oxoglutaramate + L-Methionine (R12507, EC 2.6.1.117). Catalysed by L-glutamine---4-(methylsulfanyl)-2-oxobutanoate aminotransferase: BSM4216_3455.

[Methionine biosynthesis, aspartate => homoserine => methionine (module M00017, complete in this genome)]
1. L-Aspartate => 4-Phospho-L-aspartate. ATP + L-Aspartate <=> ADP + 4-Phospho-L-aspartate (R00480, EC 2.7.2.4). Catalysed by aspartate kinase: BSM4216_0347, BSM4216_2063, BSM4216_2806.
2. 4-Phospho-L-aspartate => L-Aspartate 4-semialdehyde. L-Aspartate 4-semialdehyde + Orthophosphate + NADP+ <=> 4-Phospho-L-aspartate + NADPH + H+ (R02291, EC 1.2.1.11). Catalysed by aspartate-semialdehyde dehydrogenase: BSM4216_2064.
3. L-Aspartate 4-semialdehyde <=> L-Homoserine. L-Homoserine + NAD+ <=> L-Aspartate 4-semialdehyde + NADH + H+ (R01773, EC 1.1.1.3). Catalysed by homoserine dehydrogenase: BSM4216_2111. Alternatively: L-Homoserine + NADP+ <=> L-Aspartate 4-semialdehyde + NADPH + H+ (R01775, EC 1.1.1.3). Catalysed by homoserine dehydrogenase: BSM4216_2111.
4. L-Homoserine <=> O-Succinyl-L-homoserine. Succinyl-CoA + L-Homoserine <=> CoA + O-Succinyl-L-homoserine (R01777, EC 2.3.1.46). Catalysed by homoserine O-acetyltransferase/O-succinyltransferase: BSM4216_0265; homoserine O-succinyltransferase/O-acetyltransferase: BSM4216_0731.
5. O-Succinyl-L-homoserine => L-Cystathionine. O-Succinyl-L-homoserine + L-Cysteine <=> L-Cystathionine + Succinate (R03260, EC 2.5.1.48). Catalysed by cystathionine gamma-synthase: BSM4216_1339.
6. From the product of step 3: L-Homoserine => O-Phospho-L-homoserine. ATP + L-Homoserine <=> ADP + O-Phospho-L-homoserine (R01771, EC 2.7.1.39). Catalysed by homoserine kinase: BSM4216_2109.
7. O-Phospho-L-homoserine => L-Cystathionine. Reaction R13363. No gene is listed for this step.
8. L-Cystathionine => L-Homocysteine. L-Cystathionine + H2O <=> L-Homocysteine + Ammonia + Pyruvate (R01286, EC 4.4.1.13). Catalysed by cysteine-S-conjugate beta-lyase: BSM4216_1340; cysteine-S-conjugate beta-lyase: BSM4216_3048.
9. L-Homocysteine => L-Methionine. 5-Methyltetrahydrofolate + L-Homocysteine <=> Tetrahydrofolate + L-Methionine (R00946, EC 2.1.1.13). Catalysed by 5-methyltetrahydrofolate--homocysteine methyltransferase: BSM4216_0750; methionine synthase / methylenetetrahydrofolate reductase (NADH): BSM4216_0751. Alternatively: 5-Methyltetrahydropteroyltri-L-glutamate + L-Homocysteine <=> Tetrahydropteroyltri-L-glutamate + L-Methionine (R04405, EC 2.1.1.14). Catalysed by 5-methyltetrahydropteroyltriglutamate--homocysteine methyltransferase: BSM4216_3783.

[Cysteine biosynthesis, methionine => cysteine (module M00609, complete in this genome)]
1. L-Methionine => S-Adenosyl-L-methionine. Reaction R00177 (BSM4216_2970), as in step 1 of module M00034.
2. S-Adenosyl-L-methionine <=> S-Adenosyl-L-homocysteine (R10404, EC 2.1.1.-). Catalysed by putative AdoMet-dependent methyltransferase: BSM4216_1791.
3. S-Adenosyl-L-homocysteine => S-Ribosyl-L-homocysteine. S-Adenosyl-L-homocysteine + H2O <=> S-Ribosyl-L-homocysteine + Adenine (R00194, EC 3.2.2.9). Catalysed by adenosylhomocysteine nucleosidase: BSM4216_2663.
4. S-Ribosyl-L-homocysteine => L-Homocysteine. S-Ribosyl-L-homocysteine <=> (S)-4,5-Dihydroxypentane-2,3-dione + L-Homocysteine (R01291, EC 4.4.1.21). Catalysed by S-ribosylhomocysteine lyase: BSM4216_1792.
5. L-Homocysteine => L-Cystathionine. O-Acetyl-L-serine + L-Homocysteine <=> L-Cystathionine + Acetate (R10305, EC 2.5.1.134). Catalysed by cystathionine beta-synthase (O-acetyl-L-serine): BSM4216_1793.
6. L-Cystathionine <=> L-Cysteine. L-Cystathionine + H2O <=> L-Cysteine + Ammonia + 2-Oxobutanoate (R01001, EC 4.4.1.1). Catalysed by cystathionine gamma-lyase / homocysteine desulfhydrase: BSM4216_1794.

[Cysteine biosynthesis, serine => cysteine (module M00021, complete in this genome)]
1. L-Serine <=> O-Acetyl-L-serine. L-Serine + Acetyl-CoA <=> O-Acetyl-L-serine + CoA (R00586, EC 2.3.1.30). Catalysed by serine O-acetyltransferase: BSM4216_0117.
2. O-Acetyl-L-serine + Hydrogen sulfide => L-Cysteine. O-Acetyl-L-serine + Hydrogen sulfide <=> L-Cysteine + Acetate (R00897, EC 2.5.1.47). Catalysed by cysteine synthase: BSM4216_0083, BSM4216_2939.

[Further reactions]
* Methanethiol => L-Methionine. O-Acetyl-L-homoserine + Methanethiol <=> L-Methionine + Acetate (R00651, EC 2.5.1.49). Catalysed by O-acetylhomoserine (thiol)-lyase: BSM4216_1841, BSM4216_2047.
* 5'-Methylthioadenosine => 5'-S-Methyl-5'-thioinosine. 5'-Methylthioadenosine + H2O <=> 5'-S-Methyl-5'-thioinosine + Ammonia (R09660, EC 3.5.4.31). Catalysed by 5-methylthioadenosine/S-adenosylhomocysteine deaminase: BSM4216_2152.
* 1,2-Dihydroxy-5-(methylthio)pent-1-en-3-one => 3-(Methylthio)propanoate. 1,2-Dihydroxy-5-(methylthio)pent-1-en-3-one + Oxygen <=> 3-(Methylthio)propanoate + Formate + CO (R07363, EC 1.13.11.53). Catalysed by 1,2-dihydroxy-3-keto-5-methylthiopentene dioxygenase: BSM4216_3459.
* S-Inosyl-L-homocysteine => S-Adenosyl-L-homocysteine. S-Adenosyl-L-homocysteine + H2O <=> S-Inosyl-L-homocysteine + Ammonia (R00193, EC 3.5.4.28). Catalysed by 5-methylthioadenosine/S-adenosylhomocysteine deaminase: BSM4216_2152.
* L-Homoserine => O-Acetyl-L-homoserine. Acetyl-CoA + L-Homoserine <=> CoA + O-Acetyl-L-homoserine (R01776, EC 2.3.1.31). Catalysed by homoserine O-acetyltransferase/O-succinyltransferase: BSM4216_0265; homoserine O-succinyltransferase/O-acetyltransferase: BSM4216_0731.
* O-Acetyl-L-homoserine => L-Homocysteine. O-Acetyl-L-homoserine + Hydrogen sulfide <=> L-Homocysteine + Acetate (R01287, EC 2.5.1.49). Catalysed by O-acetylhomoserine (thiol)-lyase: BSM4216_1841, BSM4216_2047.
* O-Acetyl-L-homoserine => L-Homocysteine. O-Acetyl-L-homoserine + Thiosulfate + Thioredoxin + H+ <=> L-Homocysteine + Sulfite + Thioredoxin disulfide + Acetate (R02026). Catalysed by cystathionine gamma-synthase: BSM4216_1339; O-acetylhomoserine (thiol)-lyase: BSM4216_1841, BSM4216_2047.
* O-Acetyl-L-homoserine => L-Cystathionine. O-Acetyl-L-homoserine + L-Cysteine <=> L-Cystathionine + Acetate (R03217, EC 2.5.1.48). Catalysed by cystathionine gamma-synthase: BSM4216_1339.
* O-Succinyl-L-homoserine => 2-Oxobutanoate. O-Succinyl-L-homoserine + H2O <=> 2-Oxobutanoate + Succinate + Ammonia (R00999, EC 2.5.1.48). Catalysed by cystathionine gamma-synthase: BSM4216_1339.
* 2-Oxobutanoate <=> (S)-2-Aminobutanoate. (S)-2-Aminobutanoate + 2-Oxoglutarate <=> 2-Oxobutanoate + L-Glutamate (R10991, EC 2.6.1.42). Catalysed by branched-chain amino acid aminotransferase: BSM4216_0961.
* O-Succinyl-L-homoserine => L-Homocysteine. O-Succinyl-L-homoserine + Hydrogen sulfide <=> L-Homocysteine + Succinate (R01288, EC 2.5.1.48). Catalysed by cystathionine gamma-synthase: BSM4216_1339.
* L-Cysteine <=> Pyruvate. L-Cysteine + H2O <=> Hydrogen sulfide + Pyruvate + Ammonia (R00782, EC 4.4.1.1, 4.4.1.13). Catalysed by cysteine-S-conjugate beta-lyase: BSM4216_1340; cysteine-S-conjugate beta-lyase: BSM4216_3048; cystathionine gamma-lyase / homocysteine desulfhydrase: BSM4216_1794.
* Mercaptopyruvate => 3-Mercaptolactate. 3-Mercaptolactate + NAD+ <=> Mercaptopyruvate + NADH + H+ (R03104, EC 1.1.1.27). Catalysed by L-lactate dehydrogenase: BSM4216_1297.
* L-Cystine => Thiocysteine. L-Cystine + H2O <=> Pyruvate + Ammonia + Thiocysteine (R02408, EC 4.4.1.1, 4.4.1.13). Catalysed by cysteine-S-conjugate beta-lyase: BSM4216_1340; cysteine-S-conjugate beta-lyase: BSM4216_3048; cystathionine gamma-lyase / homocysteine desulfhydrase: BSM4216_1794.
* O-Phospho-L-serine <=> 3-Phosphonooxypyruvate. O-Phospho-L-serine + 2-Oxoglutarate <=> 3-Phosphonooxypyruvate + L-Glutamate (R04173, EC 2.6.1.52). Catalysed by phosphoserine aminotransferase: BSM4216_0449.
* 3-Phosphonooxypyruvate <=> 3-Phospho-D-glycerate. 3-Phospho-D-glycerate + NAD+ <=> 3-Phosphonooxypyruvate + NADH + H+ (R01513, EC 1.1.1.95). Catalysed by D-3-phosphoglycerate dehydrogenase / 2-oxoglutarate reductase: BSM4216_0450.
* O-Phospho-L-serine => L-Cysteine. O-Phospho-L-serine + Hydrogen sulfide <=> L-Cysteine + Orthophosphate (R07274, EC 2.5.1.47). Catalysed by cysteine synthase: BSM4216_0083, BSM4216_2939.
* L-Methionine S-oxide => L-Methionine. L-Methionine + Thioredoxin disulfide + H2O <=> L-Methionine S-oxide + Thioredoxin (R02025, EC 1.8.4.14). Catalysed by L-methionine (R)-S-oxide reductase: BSM4216_2902.
* (2R)-3-Sulfolactate <=> 3-Sulfopyruvate. (2R)-3-Sulfolactate + NAD+ <=> 3-Sulfopyruvate + NADH + H+ (R07136, EC 1.1.1.37). Catalysed by malate dehydrogenase: BSM4216_2849.

[Compounds on the reference map, across all species]
S-Adenosyl-L-methionine; S-Adenosyl-L-homocysteine; Pyruvate; L-Alanine; L-Aspartate; Glutathione; Sulfate; L-Serine; L-Methionine; Sulfite; L-Cysteine; 2-Oxobutanoate; L-Homocysteine; 5'-Methylthioadenosine; 3-Phospho-D-glycerate; L-Homoserine; Hydrogen sulfide; Methanethiol; L-Aspartate 4-semialdehyde; L-Cystine; L-Cysteate; 3-Sulfino-L-alanine; D-Cysteine; Mercaptopyruvate; O-Acetyl-L-serine; O-Phospho-L-serine; O-Acetyl-L-homoserine; O-Succinyl-L-homoserine; S-Adenosylmethioninamine; 4-Methylthio-2-oxobutanoic acid; 1-Aminocyclopropane-1-carboxylate; L-Homocystine; Thiocysteine; Dehydroalanine; L-Cystathionine; (S)-2-Aminobutanoate; L-Methionine S-oxide; 4-Phospho-L-aspartate; 5-Methylthio-D-ribose; N-Formylmethionine; 3-Phosphonooxypyruvate; S-Inosyl-L-homocysteine; S-Ribosyl-L-homocysteine; S-Methyl-5-thio-D-ribose 1-phosphate; S-Methyl-5-thio-D-ribulose 1-phosphate; Nicotianamine; Aminoacyl-L-methionine; S-Glutathionyl-L-cysteine; 3-Sulfinylpyruvate; 3-Sulfopyruvate; 3-Mercaptolactate; S-Sulfo-L-cysteine; Ethylene; 3-(Methylthio)propanoate; Sulfur dioxide; 1-Deoxy-D-xylulose 5-phosphate; HSO3-; (S)-3-Sulfolactate; (2R)-3-Sulfolactate; 1,2-Dihydroxy-5-(methylthio)pent-1-en-3-one; 2,3-Diketo-5-methylthiopentyl-1-phosphate; 2-Hydroxy-3-keto-5-methylthiopentenyl-1-phosphate; N-Acyl-L-homoserine lactone; 5'-S-Methyl-5'-thioinosine; gamma-L-Glutamyl-L-2-aminobutyrate; Ophthalmate; S-Methyl-1-thio-D-xylulose 5-phosphate

[Modules complete in this genome]
* Cysteine biosynthesis, serine => cysteine (M00021)
* Methionine salvage pathway (M00034)
* Methionine biosynthesis, aspartate => homoserine => methionine (M00017)
* Cysteine biosynthesis, methionine => cysteine (M00609)

[Related pathways]
* Glycolysis / Gluconeogenesis; Alanine, aspartate and glutamate metabolism; Glycine, serine and threonine metabolism; Valine, leucine and isoleucine biosynthesis; Taurine and hypotaurine metabolism; Glutathione metabolism; Pyruvate metabolism; Propanoate metabolism; Pantothenate and CoA biosynthesis; Terpenoid backbone biosynthesis; Sulfur metabolism
